Selenocysteinyl-tRNA(Sec) biosynthesis in Umboniibacter marinipuniceus

Class: Aminoacyl-tRNA biosynthesis. Proteins placed by automatic annotation (unreviewed entries).

Sub-pathway: L-seryl-tRNA(Sec) from L-serine and tRNA(Sec)
Step 1 of 1: serine--tRNA ligase (EC 6.1.1.11). Genes: serS (DFR27_1082, A0A3M0A865)
  tRNA(Ser) + L-serine + ATP = L-seryl-tRNA(Ser) + AMP + diphosphate + H(+) [RHEA:12292]
  tRNA(Sec) + L-serine + ATP = L-seryl-tRNA(Sec) + AMP + diphosphate + H(+) [RHEA:42580]
